A KEGG organism pathway
Organism: Erwinia rhapontici (Prokaryotes > Bacteria > Enterobacteria > Erwinia)
Genes are placed on KEGG's reference pathway by orthology. The organism may not use every step.

[Reactions]
* D-Fructose 6-phosphate <=> D-Mannose 6-phosphate. D-Mannose 6-phosphate <=> D-Fructose 6-phosphate (R00772, EC 5.3.1.8). Catalysed by mannose-6-phosphate isomerase: manA (LJN55_10855).
* D-Fructose 6-phosphate => D-Fructose 1,6-bisphosphate. ATP + D-Fructose 6-phosphate <=> ADP + D-Fructose 1,6-bisphosphate (R00756, EC 2.7.1.11). Catalysed by 6-phosphofructokinase 1: pfkA (LJN55_22520).
* D-Fructose 1,6-bisphosphate => D-Fructose 6-phosphate. D-Fructose 1,6-bisphosphate + H2O <=> D-Fructose 6-phosphate + Orthophosphate (R00762, EC 3.1.3.11). Catalysed by fructose-1,6-bisphosphatase II: glpX (LJN55_22430); fructose-1,6-bisphosphatase I: fbp (LJN55_20615).
* D-Fructose 1,6-bisphosphate <=> D-Glyceraldehyde 3-phosphate. D-Fructose 1,6-bisphosphate <=> Glycerone phosphate + D-Glyceraldehyde 3-phosphate (R01068, EC 4.1.2.13). Catalysed by fructose-bisphosphate aldolase, class II: LJN55_03270, LJN55_03275, fbaA (LJN55_04290); fructose-bisphosphate aldolase, class I: fbaB (LJN55_15375).
* D-Glyceraldehyde 3-phosphate <=> Glycerone phosphate (R01015, EC 5.3.1.1). Catalysed by triosephosphate isomerase (TIM): tpiA (LJN55_22455).
* D-Fructose 1-phosphate <=> Glycerone phosphate + D-Glyceraldehyde (R02568, EC 4.1.2.13). Catalysed by fructose-bisphosphate aldolase, class II: LJN55_03270, LJN55_03275, fbaA; fructose-bisphosphate aldolase, class I: fbaB.
* D-Fructose 1-phosphate => D-Fructose 1,6-bisphosphate. ATP + D-Fructose 1-phosphate <=> ADP + D-Fructose 1,6-bisphosphate (R13203, EC 2.7.1.56). Catalysed by 1-phosphofructokinase: fruK (LJN55_15560).
* D-Fructose => D-Fructose 1-phosphate. Protein N(pi)-phospho-L-histidine + D-Fructose <=> Protein histidine + D-Fructose 1-phosphate (R03232, EC 2.7.1.202). Catalysed by fructose PTS system EIIA component: LJN55_03290; fructose PTS system EIIB component: LJN55_03285; fructose PTS system EIIBC or EIIC component: LJN55_03280, LJN55_12520, fruA (LJN55_15555).
* D-Mannose => D-Mannose 6-phosphate. Protein N(pi)-phospho-L-histidine + D-Mannose <=> Protein histidine + D-Mannose 6-phosphate (R02630, EC 2.7.1.191). Catalysed by mannose PTS system EIIAB component: manX (LJN55_13135); mannose PTS system EIIC component: LJN55_13140; mannose PTS system EIID component: LJN55_13145.
* L-Rhamnulose => L-Rhamnulose 1-phosphate. ATP + L-Rhamnulose <=> ADP + L-Rhamnulose 1-phosphate (R03014, EC 2.7.1.5). Catalysed by rhamnulokinase: rhaB (LJN55_12310).
* L-Rhamnulose 1-phosphate => (S)-Lactaldehyde + Glycerone phosphate. L-Rhamnulose 1-phosphate <=> Glycerone phosphate + (S)-Lactaldehyde (R02263, EC 4.1.2.19). Catalysed by rhamnulose-1-phosphate aldolase: rhaD (LJN55_12300).
* alpha-D-Glucose <=> D-Fructose (R00878, EC 5.3.1.5). Catalysed by xylose isomerase: LJN55_14845.
* D-Sorbitol => Sorbitol 6-phosphate. Protein N(pi)-phospho-L-histidine + D-Sorbitol <=> Protein histidine + Sorbitol 6-phosphate (R05820, EC 2.7.1.198). Catalysed by glucitol/sorbitol PTS system EIIA component: LJN55_07955; glucitol/sorbitol PTS system EIIB component: LJN55_07960; glucitol/sorbitol PTS system EIIC component: LJN55_07965.
* Sorbitol 6-phosphate <=> D-Fructose 6-phosphate. Sorbitol 6-phosphate + NAD+ <=> D-Fructose 6-phosphate + NADH + H+ (R07133, EC 1.1.1.140). Catalysed by sorbitol-6-phosphate 2-dehydrogenase: srlD (LJN55_07950).
* D-Allose 6-phosphate <=> D-Allulose 6-phosphate (R09030, EC 5.3.1.6). Catalysed by ribose 5-phosphate isomerase B: rpiB (LJN55_16970).
* D-Mannitol 1-phosphate <=> D-Fructose 6-phosphate. D-Mannitol 1-phosphate + NAD+ <=> D-Fructose 6-phosphate + NADH + H+ (R00758, EC 1.1.1.17). Catalysed by mannitol-1-phosphate 5-dehydrogenase: mtlD (LJN55_00235).
* D-Mannitol 1-phosphate <=> Mannitol. D-Mannitol 1-phosphate + H2O <=> Mannitol + Orthophosphate (R02167, EC 3.1.3.22). Catalysed by mannitol-1-/sugar-/sorbitol-6-/2-deoxyglucose-6-phosphatase: hxpB (LJN55_10325).
* Mannitol => D-Mannitol 1-phosphate. Protein N(pi)-phospho-L-histidine + Mannitol <=> Protein histidine + D-Mannitol 1-phosphate (R02704, EC 2.7.1.197). Catalysed by mannitol PTS system EIICBA or EIICB component: LJN55_00240.

Name of this pathway: Fructose and mannose metabolism - Erwinia rhapontici
KEGG pathway erp00051
Class: Metabolism > Carbohydrate metabolism
